Cholesterol metabolism in Gordonia terrae NBRC 100016
Subsystem of AGORA2 Gordonia terrae NBRC 100016, a genome-scale metabolic model of Gordonia terrae NBRC 100016, version 2.01. It holds 5 reactions and 7 genes.
Reactions are grouped by the subsystem they have in other AGORA2 strains.

1. Dimethylallyltranstransferase (DMATT), EC 2.5.1.1
   Dimethylallyl diphosphate + Isopentenyl diphosphate => Geranyl diphosphate + Diphosphate  (cytoplasm)
   Genes: (g.241256.CDS.1510 or g.241256.CDS.4644 or g.241256.CDS.1254) and (g.241256.CDS.1254 or g.241256.CDS.4644 or g.241256.CDS.1510) and unknown gene and g.241256.CDS.4644
   Rhea 22411; KEGG R01658; MetaNetX MNXR97512

2. Geranyltranstransferase (GRTT), EC 2.5.1.10
   Geranyl diphosphate + Isopentenyl diphosphate => Farnesyl diphosphate + Diphosphate  (cytoplasm)
   Genes: (g.241256.CDS.1254 or g.241256.CDS.4644 or g.241256.CDS.1510) and (g.241256.CDS.1254 or g.241256.CDS.1510 or g.241256.CDS.4644) and unknown gene and g.241256.CDS.4644
   Rhea 19364; KEGG R02003; MetaNetX MNXR99634

3. Farnesyltranstransferase (FRTT), EC 2.5.1.29
   Farnesyl diphosphate + Isopentenyl diphosphate => 2-trans,6-trans,10-trans-geranylgeranyl diphosphate(3-) + Diphosphate  (cytoplasm)
   Genes: g.241256.CDS.4644 or g.241256.CDS.1510 or g.241256.CDS.1254 or g.241256.CDS.4644 or g.241256.CDS.1763
   MetaNetX MNXR55435

4. Farnesyltranstransferase (Trans, Trans, Cis-Geranylgeranyl Diphosphate-Generating) (FT), EC 2.5.1.-
   Farnesyl diphosphate + Isopentenyl diphosphate => Diphosphate + trans,trans,cis-Geranylgeranyl diphosphate  (cytoplasm)
   Genes: g.241256.CDS.797 or g.241256.CDS.1084
   MetaNetX MNXR99666

5. (S)-2,3-epoxysqualene synthase (SSQEPXS), EC 5.4.99.7
   lanosterol => (S)-2,3-epoxysqualene  (cytoplasm)
   Genes: g.241256.CDS.2338
   MetaNetX MNXR3256